Organism: Sphingomonas zeae. Proteins placed by automatic annotation (unreviewed entries).

Sub-pathway: glutathione from L-cysteine and L-glutamate
Step 2 of 2: glutathione synthase (EC 6.3.2.3). Genes: gshB (HP438_15275, A0A7Y6B758)
  gamma-L-glutamyl-L-cysteine + glycine + ATP = glutathione + ADP + phosphate + H(+) [RHEA:13557]

Pathway: glutathione biosynthesis (sulfur metabolism) in Sphingomonas zeae.
